# connexin signaling pathway

Organism: Canis lupus familiaris
Source: Rat Genome Database Pathway Ontology annotations
Evidence codes: ISO sequence orthology

Genes annotated directly (4):
- GJA1 (gap junction protein alpha 1): ISO PMID:15381756
- GJC1 (gap junction protein gamma 1): ISO PMID:15381756
- GJA4 (gap junction protein alpha 4): ISO PMID:15381756
- GJA5 (gap junction protein alpha 5): ISO PMID:15381756

Identifier: PW:0000334
Parent terms: is a cell-cell signaling pathway
